Organism: Vreelandella nigrificans. Proteins placed by automatic annotation (unreviewed entries).

Sub-pathway: dimethylallyl diphosphate from (2E)-4-hydroxy-3-methylbutenyl diphosphate
Step 1 of 1: 4-hydroxy-3-methylbut-2-enyl diphosphate reductase (EC 1.17.7.4). Genes: ispH (CPA45_16860, A0A2A4HIC8)
  dimethylallyl diphosphate + 2 oxidized [2Fe-2S]-[ferredoxin] + H2O = (2E)-4-hydroxy-3-methylbut-2-enyl diphosphate + 2 reduced [2Fe-2S]-[ferredoxin] + 2 H(+) [RHEA:24825]
  isopentenyl diphosphate + 2 oxidized [2Fe-2S]-[ferredoxin] + H2O = (2E)-4-hydroxy-3-methylbut-2-enyl diphosphate + 2 reduced [2Fe-2S]-[ferredoxin] + 2 H(+) [RHEA:24488]

Pathway: dimethylallyl diphosphate biosynthesis (isoprenoid biosynthesis) in Vreelandella nigrificans.
